Pathway: Starch and sucrose metabolism - Kwoniella dendrophila
KEGG pathway kep00500
Organism: Kwoniella dendrophila (Eukaryotes > Fungi > Basidiomycetes > Tremellomycetes)
The steps and any description are KEGG's general ones. This genome's genes are matched to them by orthology.
Class: Metabolism > Carbohydrate metabolism

## Glycogen degradation, glycogen => glucose-6P (module M00855, complete in this genome)
1. Starch => D-Glucose 1-phosphate. Starch + Orthophosphate <=> Amylose + D-Glucose 1-phosphate (R02111, EC 2.4.1.1). Catalysed by glycogen phosphorylase: L201_006270 (91096939); glycogen debranching enzyme: L201_001494 (91092166).
2. D-Glucose 1-phosphate <=> D-Glucose 6-phosphate (R08639, EC 5.4.2.2). Catalysed by phosphoglucomutase: L201_003271 (91093941).

## Further reactions
- D-Glucose 1-phosphate => UDP-glucose. UTP + D-Glucose 1-phosphate <=> Diphosphate + UDP-glucose (R00289, EC 2.7.7.9). Catalysed by UTP--glucose-1-phosphate uridylyltransferase: L201_001084 (91091756).
- UDP-glucose => Amylose. UDP-glucose + Amylose <=> UDP + Amylose (R00292, EC 2.4.1.11). Catalysed by glycogen synthase: L201_001840 (91092512); glycogenin: L201_000336 (91091008).
- D-Glucose => D-Glucose 6-phosphate. ATP + D-Glucose <=> ADP + D-Glucose 6-phosphate (R00299, EC 2.7.1.1). Catalysed by hexokinase: L201_002480 (91093152), L201_004920 (91095590).
- alpha,alpha-Trehalose => D-Glucose. alpha,alpha-Trehalose + H2O <=> 2 D-Glucose (R00010, EC 3.2.1.28). Catalysed by alpha,alpha-trehalase: L201_004923 (91095593), L201_005480 (91096150).
- D-Glucose 6-phosphate <=> D-Fructose 6-phosphate (R00771, EC 5.3.1.9). Catalysed by glucose-6-phosphate isomerase: L201_004796 (91095466).
- UDP-glucose + D-Glucose 6-phosphate => alpha,alpha'-Trehalose 6-phosphate. UDP-glucose + alpha-D-Glucose 6-phosphate <=> UDP + alpha,alpha'-Trehalose 6-phosphate (R02737, EC 2.4.1.15). Catalysed by trehalose 6-phosphate synthase/phosphatase: L201_004961 (91095631).
- alpha,alpha'-Trehalose 6-phosphate => alpha,alpha-Trehalose. alpha,alpha'-Trehalose 6-phosphate + H2O <=> alpha,alpha-Trehalose + Orthophosphate (R02778, EC 3.1.3.12). Catalysed by trehalose 6-phosphate synthase/phosphatase: L201_004961.
- Cellobiose => D-Glucose. Cellobiose + H2O <=> 2 D-Glucose (R00306, EC 3.2.1.21). Catalysed by beta-glucosidase: L201_004067 (91094737), L201_007549 (91098217); beta-glucosidase: L201_001177 (91091849), L201_002337 (91093009), L201_003841 (91094511), L201_004865 (91095535), L201_005532 (91096202).
- Cellulose => Cellodextrin. Cellulose + H2O <=> Cellulose + Cellodextrin (R11307, EC 3.2.1.4). Catalysed by endoglucanase: L201_002951 (91093622), L201_005230 (91095900).
- Cellodextrin => Cellobiose + D-Glucose. Cellodextrin + (n-2) H2O <=> (n-2) D-Glucose + Cellobiose (R02887, EC 3.2.1.21). Catalysed by beta-glucosidase: L201_004067, L201_007549; beta-glucosidase: L201_001177, L201_002337, L201_003841, L201_004865, L201_005532.
- Cellodextrin <=> Cellobiose (R11308, EC 3.2.1.4). Catalysed by endoglucanase: L201_002951, L201_005230.
- Starch => D-Glucose. Starch + H2O <=> D-Glucose + Starch (R01790, EC 3.2.1.3). Catalysed by glucoamylase: L201_007669 (91098337).
- Starch <=> Dextrin + Maltose (R02112, EC 3.2.1.1). Catalysed by alpha-amylase: L201_000378 (91091050), L201_000472 (91091144), L201_004421 (91095091), L201_005647 (91096317), L201_006906 (91097575).
- Maltose => D-Glucose. Maltose + H2O <=> 2 D-Glucose (R00028, EC 3.2.1.20). Catalysed by alpha-glucosidase: L201_000860 (91091532), L201_002514 (91093186), L201_002519 (91093191), L201_008064 (91098732).
- Dextrin => D-Glucose. Dextrin + H2O <=> D-Glucose + Dextrin (R01791, EC 3.2.1.3). Catalysed by glucoamylase: L201_007669.
- Maltodextrin => Maltose. Maltodextrin + H2O <=> Maltose (R11262, EC 3.2.1.1). Catalysed by alpha-amylase: L201_000378, L201_000472, L201_004421, L201_005647, L201_006906.
- Sucrose => D-Glucose + D-Fructose. Sucrose + H2O <=> D-Fructose + D-Glucose (R00801, EC 3.2.1.20). Catalysed by alpha-glucosidase: L201_000860, L201_002514, L201_002519, L201_008064.
- D-Fructose => D-Fructose 6-phosphate. ATP + D-Fructose <=> ADP + D-Fructose 6-phosphate (R00760, EC 2.7.1.1). Catalysed by hexokinase: L201_002480, L201_004920.
- UDP-glucose => 1,3-beta-D-Glucan. UDP-glucose + 1,3-beta-D-Glucan <=> UDP + 1,3-beta-D-Glucan (R03118, EC 2.4.1.34). Catalysed by 1,3-beta-glucan synthase: L201_006396 (91097065).
- 1,3-beta-D-Glucan => D-Glucose. 1,3-beta-D-Glucan + H2O <=> D-Glucose + 1,3-beta-D-Glucan (R00308, EC 3.2.1.58). Catalysed by glucan 1,3-beta-glucosidase: L201_001866 (91092538), L201_001997 (91092669), L201_002719 (91093391), L201_003229 (91093899), L201_004035 (91094705), L201_004165 (91094835), L201_005605 (91096275), L201_006424 (91097093), L201_006780 (91097449).
- beta-D-Glucoside => D-Glucose. beta-D-Glucoside + H2O <=> D-Glucose + ROH (R03527, EC 3.2.1.21). Catalysed by beta-glucosidase: L201_004067, L201_007549; beta-glucosidase: L201_001177, L201_002337, L201_003841, L201_004865, L201_005532.

## Modules complete in this genome
- Glycogen degradation, glycogen => glucose-6P (M00855)
- Glycogen biosynthesis, glucose-1P => glycogen/starch (M00854)
